poly(3-O-beta-D-glucopyranosyl-N-acetylgalactosamine 1-phosphate) wall teichoic acid biosynthesis in Laminaria digitata
Subsystem of phaeogem Laminaria digitata MALE, a genome-scale metabolic model of Laminaria digitata. It holds 3 reactions and 15 genes.

- sn-glycerol 3-phosphate + CTP + H+ → CDP-glycerol + diphosphate in the cytosol. CTP:sn-glycerol-3-phosphate cytidylyltransferase, encoded by L_digitata_M_contig119167_1_1 and L_digitata_M_contig59150_1_1 and L_digitata_M_contig68759_1_1 and L_digitata_M_contig110086_1_1.
- UDP-N-acetyl-α-D-glucosamine + di-trans,octa-cis-undecaprenyl phosphate → α-D-GlcNAc-PP-Und + UMP in the cytosol. UDP-N-acetylglucosamine:undecaprenylphosphate N-acetylglucosamine -1-phosphate transferase, encoded by (L_digitata_M_contig57415_1_1 and L_digitata_M_contig127030_1_1) or (L_digitata_M_contig71501_1_1) or (L_digitata_M_contig116578_1_1).
- UDP-N-acetyl-α-D-glucosamine ⇌ UDP-N-acetyl-α-D-mannosamine in the cytosol. UDP-N-acetylglucosamine 2-epimerase, encoded by (L_digitata_M_contig131474_1_1 and L_digitata_M_contig90783_1_1 and L_digitata_M_contig33496_1_1 and L_digitata_M_contig148396_1_1) or (L_digitata_M_contig131474_1_1 and L_digitata_M_contig90783_1_1 and L_digitata_M_contig148396_1_1) or (L_digitata_M_contig33496_1_1) or (L_digitata_M_contig141275_1_1 and L_digitata_M_contig117492_1_1) or (L_digitata_M_contig153786_1_1).

Genes: L_digitata_M_contig119167_1_1, L_digitata_M_contig59150_1_1, L_digitata_M_contig68759_1_1, L_digitata_M_contig110086_1_1, L_digitata_M_contig57415_1_1, L_digitata_M_contig127030_1_1, L_digitata_M_contig71501_1_1, L_digitata_M_contig116578_1_1, L_digitata_M_contig131474_1_1, L_digitata_M_contig90783_1_1, L_digitata_M_contig33496_1_1, L_digitata_M_contig148396_1_1, L_digitata_M_contig141275_1_1, L_digitata_M_contig117492_1_1, L_digitata_M_contig153786_1_1